Cellular processes

Organism: Vitis vinifera
Source: Plant Reactome R-VVN-2894886; GO: cellular process (GO:0009987)

Inferred computationally, by protein orthology, from the curated rice pathway; names of forms and residue numbers follow that pathway's proteins.

Contains the pathways:
- Cell cycle

Genes (sub-pathways included) (59): Vitvi01g00366, Vitvi01g00830, Vitvi01g00992, Vitvi01g01559, Vitvi01g01799, Vitvi02g00383, Vitvi03g00023, Vitvi03g00542, Vitvi03g04064, Vitvi04g00223, Vitvi04g00243, Vitvi04g01729, Vitvi05g00990, Vitvi05g01777, Vitvi05g01808, Vitvi06g00054, Vitvi06g00207, Vitvi06g00576, Vitvi06g00614, Vitvi06g01147, Vitvi06g01341, Vitvi06g01552, Vitvi06g01736, Vitvi07g00399, Vitvi07g00411, Vitvi07g00907, Vitvi07g01061, Vitvi07g01460, Vitvi07g01683, Vitvi07g01731, Vitvi08g00160, Vitvi08g00987, Vitvi08g01185, Vitvi08g01388, Vitvi08g01737, Vitvi09g00554, Vitvi10g00754, Vitvi11g00619, Vitvi11g01232, Vitvi12g00022, Vitvi13g00045, Vitvi13g00917, Vitvi14g01066, Vitvi14g01439, Vitvi14g02526, Vitvi15g00289, Vitvi15g00419, Vitvi15g04658, Vitvi16g00109, Vitvi16g04016, Vitvi17g00164, Vitvi17g00255, Vitvi17g00445, Vitvi18g00224, Vitvi18g00240, Vitvi18g00252, Vitvi18g00499, Vitvi18g00731, Vitvi18g00810